Prephenate biosynthesis in Gracilibacillus thailandensis

Class: Metabolic intermediate biosynthesis. Proteins placed by automatic annotation (unreviewed entries).

Sub-pathway: prephenate from chorismate
Step 1 of 1: chorismate mutase (EC 5.4.99.5). Genes: aroH (GH885_16260, A0A6N7R3T3)
  chorismate = prephenate [RHEA:13897]
